PpGpp biosynthesis in Paenibacillus zeisoli

Class: Purine metabolism. Proteins placed by automatic annotation (unreviewed entries).

Sub-pathway: ppGpp from GTP
Step 1 of 2: GTP diphosphokinase (EC 2.7.6.5). Genes: EJP77_17180 (A0A433X3U2)
  GTP + ATP = guanosine 3'-diphosphate 5'-triphosphate + AMP [RHEA:22088]

Not placed at a step:
Other members. Genes: EJP77_19005 (A0A3S1CWI8)
